NAD(+) biosynthesis in Enterobacillus tribolii

Class: Cofactor biosynthesis. Proteins placed by automatic annotation (unreviewed entries).

Sub-pathway: iminoaspartate from L-aspartate (dehydrogenase route)
Step 1 of 1: aspartate dehydrogenase (EC 1.4.1.21). Genes: nadX (C8D90_1095, A0A370QH33)
  L-aspartate + NADP(+) + H2O = oxaloacetate + NH4(+) + NADPH + H(+) [RHEA:11784]
  L-aspartate + NAD(+) + H2O = oxaloacetate + NH4(+) + NADH + H(+) [RHEA:11788]

Sub-pathway: iminoaspartate from L-aspartate (oxidase route)
Step 1 of 1: L-aspartate oxidase (EC 1.4.3.16). Genes: C8D90_106213 (A0A370QNP7)
  L-aspartate + O2 = iminosuccinate + H2O2 [RHEA:25876]

Sub-pathway: nicotinate D-ribonucleotide from nicotinate
Step 1 of 1: nicotinate phosphoribosyltransferase (EC 6.3.4.21). Genes: pncB (C8D90_107239, A0A370QMK4)
  5-phospho-alpha-D-ribose 1-diphosphate + nicotinate + ATP + H2O = nicotinate beta-D-ribonucleotide + ADP + phosphate + diphosphate [RHEA:36163]

Sub-pathway: quinolinate from iminoaspartate
Step 1 of 1: quinolinate synthase (EC 2.5.1.72). Genes: nadA (C8D90_108104, A0A370QHK2)
  iminosuccinate + dihydroxyacetone phosphate = quinolinate + phosphate + 2 H2O + H(+) [RHEA:25888]

Sub-pathway: nicotinate D-ribonucleotide from quinolinate
Step 1 of 1: nicotinate-nucleotide diphosphorylase (carboxylating) (EC 2.4.2.19). Genes: C8D90_102350 (A0A370R1T7)
  nicotinate beta-D-ribonucleotide + CO2 + diphosphate = quinolinate + 5-phospho-alpha-D-ribose 1-diphosphate + 2 H(+) [RHEA:12733]

Sub-pathway: deamido-NAD(+) from nicotinate D-ribonucleotide
Step 1 of 1: nicotinate-nucleotide adenylyltransferase (EC 2.7.7.18). Genes: nadD (C8D90_108200, A0A370QHU4)
  nicotinate beta-D-ribonucleotide + ATP + H(+) = deamido-NAD(+) + diphosphate [RHEA:22860]

Sub-pathway: NAD(+) from deamido-NAD(+) (L-Gln route)
Step 1 of 1: NAD(+) synthase (glutamine-hydrolyzing) (EC 6.3.5.1). Genes: nadE (C8D90_104372, A0A370QSQ7)
  deamido-NAD(+) + L-glutamine + ATP + H2O = L-glutamate + AMP + diphosphate + NAD(+) + H(+) [RHEA:24384]
